MapMan bin: Chromatin organisation > histone chaperone activities > HIRA histone chaperone complex
Species: Saccharum spontaneum
Database: MapMan bin assignment (PLAZA 5.0)
Identifier: 12.2.3
Parent bin: Chromatin organisation > histone chaperone activities
Child terms with annotated genes: Chromatin organisation > histone chaperone activities > HIRA histone chaperone complex > component HIRA (10); Chromatin organisation > histone chaperone activities > HIRA histone chaperone complex > component UBN (3)

Chromatin organisation > histone chaperone activities > HIRA histone chaperone complex > component HIRA (10):
Sspon.01G0029270-1A, Sspon.01G0029270-1P, Sspon.01G0029270-2D, Sspon.01G0049130-1B, Sspon.02G0018790-2B, Sspon.02G0018790-3D, Sspon.02G0018800-1A, Sspon.03G0022630-1A, Sspon.03G0022630-2B, Sspon.03G0022630-3D

Chromatin organisation > histone chaperone activities > HIRA histone chaperone complex > component UBN (3):
Sspon.03G0001890-1A, Sspon.03G0001890-1P, Sspon.03G0001890-3D
